Vesicle trafficking > post-Golgi trafficking > vacuolar protein sorting > storage vacuole sorting receptor (RMR)
Oryza sativa Kitaake, MapMan bin assignment (PLAZA 5.0)

Identifier: 22.3.3.2
Parent bin: Vesicle trafficking > post-Golgi trafficking > vacuolar protein sorting

Genes assigned to this bin (2):
- OsKitaake03g052900
- OsKitaake08g003200
